Organism: Candidatus Malacoplasma girerdii. Proteins placed by automatic annotation (unreviewed entries).

Sub-pathway: FAD from FMN
Step 1 of 1: FAD synthase (EC 2.7.7.2); riboflavin kinase (EC 2.7.1.26). Genes: ribF (MGM1_0260, A0A097SS39)
  FMN + ATP + H(+) = FAD + diphosphate [RHEA:17237]
  riboflavin + ATP = FMN + ADP + H(+) [RHEA:14357]

Pathway: FAD biosynthesis (cofactor biosynthesis) in Candidatus Malacoplasma girerdii.
